Monobactam biosynthesis - Sulfurimonas diazotrophicus
KEGG pathway sdiz00261
Organism: Sulfurimonas diazotrophicus (Prokaryotes > Bacteria > Campylobacterota > Sulfurimonas)
Projected from a reference pathway through KEGG orthologs, so not all of it need apply to this organism.
Only part of this genome's gene assignments is listed here.
Class: Metabolism > Biosynthesis of other secondary metabolites

[Reactions]
  Sulfate => Adenylyl sulfate. ATP + Sulfate <=> Diphosphate + Adenylyl sulfate (R00529, EC 2.7.7.4). Catalysed by sulfate adenylyltransferase subunit 1: cysN (WCY31_11415), cysN (WCY31_12620); sulfate adenylyltransferase subunit 2: cysD (WCY31_11420), cysD (WCY31_12625); sulfate adenylyltransferase: WCY31_09885.
  Pyruvate + L-Aspartate 4-semialdehyde => (2S,4S)-4-Hydroxy-2,3,4,5-tetrahydrodipicolinate. L-Aspartate 4-semialdehyde + Pyruvate <=> (2S,4S)-4-Hydroxy-2,3,4,5-tetrahydrodipicolinate + H2O (R10147, EC 4.3.3.7). Catalysed by 4-hydroxy-tetrahydrodipicolinate synthase: dapA (WCY31_04215).
  (2S,4S)-4-Hydroxy-2,3,4,5-tetrahydrodipicolinate => 2,3,4,5-Tetrahydrodipicolinate. 2,3,4,5-Tetrahydrodipicolinate + NAD+ + H2O <=> (2S,4S)-4-Hydroxy-2,3,4,5-tetrahydrodipicolinate + NADH + H+ (R04198, EC 1.17.1.8). Catalysed by 4-hydroxy-tetrahydrodipicolinate reductase: dapB (WCY31_11565).
  (2S,4S)-4-Hydroxy-2,3,4,5-tetrahydrodipicolinate => 2,3,4,5-Tetrahydrodipicolinate. 2,3,4,5-Tetrahydrodipicolinate + NADP+ + H2O <=> (2S,4S)-4-Hydroxy-2,3,4,5-tetrahydrodipicolinate + NADPH + H+ (R04199, EC 1.17.1.8). Catalysed by 4-hydroxy-tetrahydrodipicolinate reductase: dapB.
